Protein sumoylation in Aspergillus novofumigatus IBT 16806

Class: Protein modification. Proteins placed by automatic annotation (unreviewed entries).

Other members. Genes: P174DRAFT_419242 (A0A2I1CCE0), P174DRAFT_440196 (A0A2I1CDB8), P174DRAFT_511469 (A0A2I1CDS3)
